Phenylpropanoid biosynthesis

Organism: Erythranthe guttata
Source: Plant Reactome R-MGU-1119316; GO: phenylpropanoid biosynthetic process (GO:0009699)

Inferred computationally, by protein orthology, from the curated rice pathway; names of forms and residue numbers follow that pathway's proteins.

Parent pathway: Secondary metabolism

Steps, following the curated links (steps without a link are placed after those that make their inputs):

Step 1. 4-coumaroyl-CoA+shikimate+coumaroyl-CoA->4-coumaroylshikimate+coenzyme A
Equation: 4-coumaroyl-CoA + SKM + coumaroyl-CoA => 4-coumaroylshikimate + CoA-SH
Takes place in: cytosol
Catalysed by: Homologues of hydroxycinnamoyl-CoA:shikimate/quinate hydroxycinnamoyltransferase (LOC_OS02G39850.1), acyltransferase activity, transferring groups other than amino-acyl groups (EC 2.3.1)
Where:
  SKM = shikimic acid
  4-coumaroylshikimate = 4-coumaroylshikimic acid
  CoA-SH = coenzyme A(4-)
  Homologues of hydroxycinnamoyl-CoA:shikimate/quinate hydroxycinnamoyltransferase (LOC_OS02G39850.1) = any of Migut.D01111.1, Migut.I00679.1, Migut.D01132.1, Migut.D01110.1, Migut.I00683.1, Migut.J01380.1, Migut.J01381.1, Migut.D01130.1, Migut.D01131.1
Followed by: step 2

Step 2. 4-coumaroylshikimate+NADPH+O2->caffeoylshikimate+NADP++H2O
Equation: 4-coumaroylshikimate + NADPH + H+ + O2 => caffeoylshikimate + NADP+ + H2O
Takes place in: cytosol
Catalysed by: Homologues of 5-O-(4-coumaroyl)-D-quinate 3'-monooxygenase (LOC_OS05G41440.1), monooxygenase activity
Where:
  Homologues of 5-O-(4-coumaroyl)-D-quinate 3'-monooxygenase (LOC_OS05G41440.1) = any of Migut.N01866.1, Migut.N01865.1, Migut.J01619.1, Migut.J01620.1, Migut.N01863.1, Migut.O00792.1, Migut.N01864.1
Followed by: step 3

Step 3. caffeoylshikimate+coenzyme A->caffeoyl-CoA+shikimate
Equation: caffeoylshikimate + CoA-SH => caffeoyl-CoA + SKM
Takes place in: cytosol
Catalysed by: Homologues of hydroxycinnamoyl-CoA:shikimate/quinate hydroxycinnamoyltransferase (LOC_OS02G39850.1), acyltransferase activity, transferring groups other than amino-acyl groups (EC 2.3.1)

Step 4. 4-coumaroyl-CoA+quinate+coumaroyl-CoA->4-coumaroylquinate+coenzyme A
Equation: 4-coumaroyl-CoA + quinate + coumaroyl-CoA => 4-coumaroylquinate + CoA-SH
Takes place in: cytosol
Catalysed by: Homologues of hydroxycinnamoyl-CoA:shikimate/quinate hydroxycinnamoyltransferase (LOC_OS02G39850.1), acyltransferase activity, transferring groups other than amino-acyl groups (EC 2.3.1)
Where:
  quinate = (-)-quinic acid
Followed by: step 5

Step 5. 4-coumaroylquinate+NADPH+O2->caffeoylquinate+NADP++H2O
Equation: 4-coumaroylquinate + NADPH + H+ + O2 => caffeoylquinate + NADP+ + H2O
Takes place in: cytosol
Catalysed by: Homologues of 5-O-(4-coumaroyl)-D-quinate 3'-monooxygenase (LOC_OS05G41440.1), monooxygenase activity
Followed by: step 6

Step 6. caffeoylquinate+coenzyme A->caffeoyl-CoA+quinate
Equation: caffeoylquinate + CoA-SH => caffeoyl-CoA + quinate
Takes place in: cytosol
Catalysed by: Homologues of hydroxycinnamoyl-CoA:shikimate/quinate hydroxycinnamoyltransferase (LOC_OS02G39850.1), acyltransferase activity, transferring groups other than amino-acyl groups (EC 2.3.1)

Step 7. 4-coumaroyl-CoA+coumaroyl-CoA+NADPH->coumaraldehyde+NADP++coenzyme A
Equation: 4-coumaroyl-CoA + coumaroyl-CoA + NADPH + H+ => coumaraldehyde + NADP+ + CoA-SH
Takes place in: cytosol
Catalysed by: Migut.D01122.1, cinnamoyl-CoA reductase (NADP+) activity (EC 1.2.1.44)
Followed by: step 8

Step 8. coumaraldehyde+NADPH->coumaryl-alcohol+NADP+
Equation: coumaraldehyde + NADPH + H+ => coumaryl-alcohol + NADP+
Takes place in: cytosol

Step 9. feruloyl-CoA+NADPH->coniferyl aldehyde+NADP++coenzyme A
Equation: feruloyl-CoA + NADPH => coniferyl aldehyde + NADP+ + CoA-SH
Takes place in: cytosol
Catalysed by: Migut.D01122.1, cinnamoyl-CoA reductase (NADP+) activity (EC 1.2.1.44)
Where:
  feruloyl-CoA = trans-feruloyl-CoA
Followed by: step 10, step 11

Step 10. coniferyl aldehyde+NADPH+O2->5-hydroxy-coniferaldehyde+NADP++H2O
Equation: NADPH + O2 + H+ + coniferyl aldehyde => 5-hydroxy-coniferaldehyde + NADP+ + H2O
Takes place in: cytosol
Catalysed by: Homologues of cytochrome P450 (LOC_OS10G36848.1), monooxygenase activity
Where:
  Homologues of cytochrome P450 (LOC_OS10G36848.1) = any of Migut.H02485.1, Migut.N01275.1, Migut.L00034.1

Step 11. coniferyl aldehyde+NADPH->coniferyl alcohol+NADP+
Equation: coniferyl aldehyde + NADPH + H+ => coniferyl alcohol + NADP+
Takes place in: cytosol
Catalysed by: Migut.B00391.1, cinnamyl-alcohol dehydrogenase activity (EC 1.1.1.195)
Where:
  coniferyl alcohol = coniferol

Step 12. sinapaldehyde+NADPH->sinapyl-alcohol+NADP+
Equation: sinapaldehyde + NADPH + H+ => sinapyl-alcohol + NADP+
Takes place in: cytosol
Catalysed by: Migut.B00391.1, cinnamyl-alcohol dehydrogenase activity (EC 1.1.1.195)
Where:
  sinapaldehyde = (E)-sinapaldehyde

Members (21): Migut.B00391.1, Migut.D01110.1, Migut.D01111.1, Migut.D01122.1, Migut.D01130.1, Migut.D01131.1, Migut.D01132.1, Migut.H02485.1, Migut.I00679.1, Migut.I00683.1, Migut.J01380.1, Migut.J01381.1, Migut.J01619.1, Migut.J01620.1, Migut.L00034.1, Migut.N01275.1, Migut.N01863.1, Migut.N01864.1, Migut.N01865.1, Migut.N01866.1, Migut.O00792.1